RNA processing > pre-mRNA splicing > U1/U2/U4/U5-associated Sm accessory ribonucleoprotein complex > component Sm-B
Oryza alta, MapMan bin assignment (PLAZA 5.0)

Identifier: 16.2.2.1
Parent bin: RNA processing > pre-mRNA splicing > U1/U2/U4/U5-associated Sm accessory ribonucleoprotein complex

Genes assigned to this bin (2):
- GWHGAZTO042198
- GWHGAZTO089864
